A KEGG organism pathway
Organism: Candidatus Filomicrobium marinum Y (Prokaryotes > Bacteria > Alphaproteobacteria > Filomicrobium)
Projected from a reference pathway through KEGG orthologs, so not all of it need apply to this organism.

Interactions and regulation (reference wiring, genes placed by orthology):
* Key: -> activation, -| inhibition, => induced expression, =| repressed expression, --- binding, -+- dissociation, ..> indirect effect, -/- lost interaction, ... state change.
* ptsH -> BN1229_v1_1755 [manXa] (phosphorylation)
* BN1229_v1_1755 [manXa] is linked to D-Mannose 6-phosphate (relation type not given)
* D-Mannose is linked to BN1229_v1_1755 [manXa] (relation type not given)
* Nitrogen is linked to ptsN (relation type not given)

Genes:
* ptsH (BN1229_v1_1754): Phosphocarrier protein HPr [K02784]
* BN1229_v1_1755: PTS fructose transporter subunit IIA (modular protein) [K02793; EC 2.7.1.191]
* BN1229_v1_1253: Peptidase [K08484; EC 2.7.3.9]
* ptsN (BN1229_v1_1631): Nitrogen regulatory protein [K02806; EC 2.7.1.-]

Name of this pathway: Phosphotransferase system (PTS) - Candidatus Filomicrobium marinum Y
KEGG pathway fiy02060
Class: Environmental Information Processing > Membrane transport

The phosphoenolpyruvate (PEP)-dependent phosphotransferase system (PTS) is a major mechanism used by bacteria for uptake of carbohydrates, particularly hexoses, hexitols, and disaccharides, where the source of energy is from PEP. The PTS consists of two general components, enzyme I (EI) and histidine phosphocarrier protein (HPr), and of membrane-bound sugar specific permeases (enzymes II). Each enzyme II (EII) complex consists of one or two hydrophobic integral membrane domains (domains C and D) and two hydrophilic domains (domains A and B). EII complexes may exist as distinct proteins or as a single multidomain protein. The PTS catalyzes the uptake of carbohydrates and their conversion into their respective phosphoesters during transport. There are four successive phosphoryl transfers in the PTS. Initial autophosphorylation of EI, using PEP as a substrate, is followed by transfer of the phosphoryl group from EI to HPr. EIIA catalyzes the self-phosphoryl transfer from HPr after which the phosphoryl group is transferred to histidine or cysteine residues of EIIB. The sugar is transported through the membrane-bound EIIC and is phosphorylated by the appropriate sugar-specific EIIB.
